Gluconeogenesis in Peptoanaerobacter stomatis

Class: Carbohydrate biosynthesis. Proteins placed by automatic annotation (unreviewed entries).

Member: fructose-bisphosphatase (EC 3.1.3.11). Genes: fbp (HMPREF1143_0935, J6HJS1)
  beta-D-fructose 1,6-bisphosphate + H2O = beta-D-fructose 6-phosphate + phosphate [RHEA:11064]
Member: glucose-6-phosphate isomerase (EC 5.3.1.9). Genes: pgi (HMPREF1143_1656, J6HB53)
  alpha-D-glucose 6-phosphate = beta-D-fructose 6-phosphate [RHEA:11816]
Member: triose-phosphate isomerase (EC 5.3.1.1). Genes: tpiA (HMPREF1143_0528, J4W391)
  D-glyceraldehyde 3-phosphate = dihydroxyacetone phosphate [RHEA:18585]
Member: L-serine ammonia-lyase (EC 4.3.1.17). Genes: sdaAB (HMPREF1143_2102, J5UMG3)
  L-serine = pyruvate + NH4(+) [RHEA:19169]
Member: pyruvate carboxylase (EC 6.4.1.1). Genes: pyc (HMPREF1143_2178, J5WP41)
  hydrogencarbonate + pyruvate + ATP = oxaloacetate + ADP + phosphate + H(+) [RHEA:20844]
